sterol biosynthesis (methylotrophs) in Minicystis rosea
Subsystem of Minicystis-rosea (paromita98/RECONSTRUCTION-OF-GENOME-SCALE-METABOLIC-MODEL), a genome-scale metabolic model of Minicystis rosea. It holds 13 reactions and 3 genes.

1. cholesterol:NADP+ Delta24-oxidoreductase, EC 1.3.1.72
   H+ + NADPH + Desmosterol => NADP + Cholesterol  (cytosol)

2. lanosterol delta24-reductase, EC 1.3.1.72
   H+ + NADPH + Lanosterol => NADP + 24,25-Dihydrolanosterol  (cytosol)

3. rxn03007, EC 1.3.1.72
   NADP + Zymostenol => H+ + NADPH + Zymosterol  (cytosol)

4. 4,4-dimethyl-5a-cholesta-8,24-dien-3b-ol:NADP+ D14-oxidoreductase, EC 1.3.1.70
   NADP + 14-Demethyllanosterol <=> H+ + NADPH + 4,4-Dimethyl-5alpha-cholesta-8,14,24-trien-3beta-ol  (cytosol)
   Genes: NZ_CP016211_1_746963_745968 or NZ_CP016211_1_7951971_7950733

5. 3-beta-Hydroxy-steroid:NADP+ 3-oxidoreductase, EC 1.1.1.270
   NADP + Lophenol <=> H+ + NADPH + 4alpha-Methyl-5alpha-cholest-7-en-3-one  (cytosol)
   Genes: NZ_CP016211_1_1002462_1003451

6. lanosterol D24-reductase, EC 1.3.1.72
   H+ + NADPH + 5alpha-Cholesta-7,24-dien-3beta-ol => NADP + Lathosterol  (cytosol)

7. rxn06655, EC 1.1.1.270
   3 H+ + 3 O2 + 3 NADPH + Methostenol => CO2 + 4 H2O + 3 NADP + Lathosterol  (cytosol)
   Genes: NZ_CP016211_1_1002462_1003451

8. rxn07314, EC 1.3.1.70
   H+ + NADPH + delta8,14 -Sterol <=> NADP + 4alpha-Methylfecosterol  (cytosol)
   Genes: NZ_CP016211_1_746963_745968 or NZ_CP016211_1_7951971_7950733

9. rxn07319, EC 1.3.1.72
   H+ + NADPH + Isofucosterol => NADP + Sitosterol  (cytosol)

10. rxn07324, EC 1.3.1.72
   H+ + NADPH + 24-Methylenecholesterol => NADP + Campesterol  (cytosol)

11. rxn11681, EC 1.3.1.72
   H+ + NADPH + 14-Demethyllanosterol => NADP + 4,4-Dimethyl-5alpha-cholesta-8-en-3beta-ol  (cytosol)

12. rxn11682, EC 1.3.1.72
   H+ + NADPH + 7-Dehydrodesmosterol => NADP + Provitamin D3  (cytosol)

13. 4alpha-methylzymosterol:NADP+ 3-oxidoreductase, EC 1.1.1.270
   H+ + NADPH + 3-Keto-4-methylzymosterol <=> NADP + 4-methylzymosterol  (cytosol)
   Genes: NZ_CP016211_1_1002462_1003451